Organism: Rhodovarius crocodyli. Proteins placed by automatic annotation (unreviewed entries).

Sub-pathway: 5-phospho-alpha-D-ribose 1-diphosphate from D-ribose 5-phosphate (route I)
Step 1 of 1: ribose-phosphate diphosphokinase (EC 2.7.6.1). Genes: prs (EOD42_05495, A0A437MPH0)
  D-ribose 5-phosphate + ATP = 5-phospho-alpha-D-ribose 1-diphosphate + AMP + H(+) [RHEA:15609]

Sub-pathway: 5-phospho-alpha-D-ribose 1-diphosphate from D-ribose 5-phosphate (route II)
Step 3 of 3: ribose 1,5-bisphosphate phosphokinase (EC 2.7.4.23). Genes: phnN (EOD42_10560, A0A437MGQ7)
  alpha-D-ribose 1,5-bisphosphate + ATP = 5-phospho-alpha-D-ribose 1-diphosphate + ADP [RHEA:20109]

Pathway: 5-phospho-alpha-D-ribose 1-diphosphate biosynthesis (metabolic intermediate biosynthesis) in Rhodovarius crocodyli.
